Propanoyl-CoA degradation in Limimaricola cinnabarinus

Class: Metabolic intermediate metabolism. Proteins placed by automatic annotation (unreviewed entries).

Sub-pathway: succinyl-CoA from propanoyl-CoA
Step 1 of 3: propionyl-CoA carboxylase (EC 6.4.1.3). Genes: CJ301_10130 (A0A2G1MG67)
  propanoyl-CoA + hydrogencarbonate + ATP = (S)-methylmalonyl-CoA + ADP + phosphate + H(+) [RHEA:23720]
